Urea cycle in Celeribacter ethanolicus

Class: Nitrogen metabolism. Proteins placed by automatic annotation (unreviewed entries).

Sub-pathway: L-ornithine and urea from L-arginine
Step 1 of 1: arginase (EC 3.5.3.1). Genes: rocF (CEW89_03535, A0A291G953)
  L-arginine + H2O = urea + L-ornithine [RHEA:20569]
